Organism: Pseudoprimorskyibacter insulae. Proteins placed by automatic annotation (unreviewed entries).

Member: phosphatidylglycerol--prolipoprotein diacylglyceryl transferase (EC 2.5.1.145). Genes: lgt_1 (PRI8871_00228, A0A2R8AP53)
  L-cysteinyl-[prolipoprotein] + a 1,2-diacyl-sn-glycero-3-phospho-(1'-sn-glycerol) = an S-1,2-diacyl-sn-glyceryl-L-cysteinyl-[prolipoprotein] + sn-glycerol 1-phosphate + H(+) [RHEA:56712]

Pathway: lipoprotein biosynthesis (diacylglyceryl transfer) (protein modification) in Pseudoprimorskyibacter insulae.
